Lysine biosynthesis in Thermosipho affectus ik275mar
Subsystem of EMBL GEMs Thermosipho affectus ik275mar, a genome-scale metabolic model of Thermosipho affectus ik275mar. It holds 4 reactions and 4 genes.
The model file names no subsystems; reactions are grouped by the subsystem or pathway that their identifiers have in BiGG, VMH, KEGG or MetaCyc, so a group may be only a fragment of its pathway.

1. Dihydrodipicolinate reductase (NADH) reversible, EC 1.3.1.26
   2,3-Dihydrodipicolinate + H+ + Nicotinamide adenine dinucleotide - reduced <-> Nicotinamide adenine dinucleotide + 2,3,4,5-Tetrahydrodipicolinate  (cytosol)
   Genes: WP_077197771.1

2. L-2,3,4,5-tetrahydrodipicolinate N2-acetyltransferase, EC 2.3.1.89
   Acetyl-CoA + H2O + 2,3,4,5-Tetrahydrodipicolinate -> Coenzyme A + N-Acetyl-L-2-amino-6-oxopimelate  (cytosol)
   Genes: WP_077197772.1

3. E N-acetyl-L,L-diaminopimelate aminotransferase, EC 2.6.1.-
   L-Glutamate + N-Acetyl-L-2-amino-6-oxopimelate <-> 2-Oxoglutarate + N6-Acetyl-LL-2,6-diaminoheptanedioate  (cytosol)
   Genes: WP_077197773.1

4. N-acetyl-L,L-diaminopimelate deacetylase, EC 3.5.1.47
   H2O + N6-Acetyl-LL-2,6-diaminoheptanedioate <-> LL-2,6-Diaminoheptanedioate + Acetate  (cytosol)
   Genes: WP_075666078.1

Genes: WP_077197773.1, WP_075666078.1, WP_077197771.1, WP_077197772.1